4-aminobutanoate degradation IV

Organism: Oryza nivara
Source: OnivaraCyc enzyme list, placed on PMN pathways by enzyme name (computationally predicted pathway/genome database)

Reactions in order:
1. 4-aminobutanoate + pyruvate => succinate semialdehyde + L-alanine (EC 2.6.1.96; RXN-6902)
   enzyme: gamma aminobutyrate transaminase, encoded by ONIVA04G24270, ONIVA04G24280, ONIVA09G04520, ONIVA08G06070
2. succinate semialdehyde + H2O + NAD+ => succinate + NADH + 2 H+ (EC 1.2.1.24; SUCCINATE-SEMIALDEHYDE-DEHYDROGENASE-RXN)
   enzyme: succinate semialdehyde dehydrogenase (NAD+), encoded by ONIVA02G05940

Genes (5): ONIVA04G24270, ONIVA04G24280, ONIVA09G04520, ONIVA08G06070, ONIVA02G05940

Identifier: PWY-6473
Synonyms: GABA metabolism during fruit ripening; 4-aminobutyrate degradation IV; 4-aminobutanoic acid degradation IV
Pathway class: 4-Aminobutanoate Degradation
Evidence in the reference record: computational

Summary (from the reference record of this pathway):
General background: 4-aminobutyrate (syn. γ-aminobutyrate - GABA), a non-protein amino acid represents an important component of the free amino acid pool in plants [PMID 10529826]. It has been demonstrated that GABA is involved in many physiological incidents in plants such as stress protection, contribution to C:N balance, regulation of cytosolic pH, defense against pathogens, and a role of osmoregulation in the cell (for comprehensive review see [PMID 15003233]. In addition a new role has been attributed to GABA, the role of a signaling compound involved in plant glutamate regulation [PMID 14624837] [PMID 15003233]. About the pathway: The degradation of γ:-aminobutyrate (also referred to as GABA shunt) comprises basically three enzymatic steps, a decarboyxlation step from glutamate (compare L-glutamate degradation IV), a transamination step that converts GABA into succinic semialdehyde followed by a dehydrogenase that forms succinate. Succinate than may enter the TCA cycle II (plants and fungi) which is a central component of carbohydrate metabolism. The following enzyme, succinic semialdehyde dehydrogenase (SSADH) can catalyze the turnover of the semialdehyde to succinate either using NAD or NADP as cofactors. So far only the NAD-dependent succinic semialdehyde dehydrogenase has been identified and characterized in <Arabidopsis thaliana [PMID 12740438] [PMID 10517851]. Arabiodpsis mutants deficient in SSADH are characterized by the accumulation of reactive oxygen intermediates (ROI) that causes necrotic lesions and dwarfism. Moreover these plants accumulate γ-hydroxybutyrate a side product which may be the reason for observed aberrant phenotypes indicating a possible relationship between GABA shunt and the occurrence of ROI [PMID 15642352]. About This Pathway 4-aminobutanoate is a neurotransmitter inhibitor and is known to lower the blood pressure in humans [PMID 12627188]. The foods containing 4-aminobutanoate or GABA receives a lot of attention due to their known human health benefits. Wheat germ, wine and chocolate are some of the food products containing 4-aminobutanoate. Several plants synthesize GABA under stress conditions such as anaerobic conditions, low pH, low or high temperatures, darkness, and mechanical manipulation. GABA in plants provides protection against oxidative stress, and is also involved in pollen growth and development. Solanum lycopersicum plants have relatively higher levels of GABA [PMID 17955994], the molecular mechanism underlying GABA accumulation and catabolism is only now being revealed with several enzymes in this pathways being cloned and characterized [PMID 18713763]. It is currently assumed that the main GABA transaminase in plants utilizes pyruvate rather than 2-ketoglutarate. In Arabidopsis thaliana, only the AT3G22200-LER gene, which encodes a pyruvate-dependent transminase (GABA-TP), have been isolated. In an in vitro study, recombinant Arabidopsis GABA-TP used pyruvate and glyoxylate but not 2;-ketoglutarate as an amine acceptor. The GABA contents in flowers of an Arabidopsis GABA-TP-disrupted mutant were 100-fold higher than those measured in wild-type plants [PMID 12859897]. Transaminase activity has also been studied in soybean seeds, rice roots, tobacco leaves, radish mature leaves, tomato leaves and potato tubers, and in all of these cases, pyruvate-dependent activities were 1.2-19 times higher than 2-ketoglutarate-dependent activities [PMID 16658005, 16663565]. The dehydrogenases studied from plants so far appear to prefer NAD [PMID 18713763].
